Non-phosphorylated Entner-Doudoroff pathway in Candidatus Saccharimonadaceae bacterium ML1

Genome GCA_030253535.1 (Other_Bacteria); 1 of 11 orthologous groups present.

- Gdh, Glucose 1-dehydrogenase (COG1063; EC 1.1.1.47): SEML1_0216 (WIO45846.1, 334 aa)
  (1) D-glucose + NADP(+) = D-glucono-1,5-lactone + NADPH + H(+). (2) D-glucose + NAD(+) = D-glucono-1,5-lactone + NADH + H(+)
Not found in this genome: Gld (COG2303), Gnl (COG3386), GntK (COG3265), GntF (COG1070), Gad (COG4948), CutA (COG1529), CutB (COG1319), CutC (COG2080), GckA (COG2379), GarK (COG1929)
